Glycerophospholipid metabolism in Pseudomethylobacillus aquaticus

Class: Membrane lipid metabolism. Proteins placed by automatic annotation (unreviewed entries).

Member: glycerol-3-phosphate dehydrogenase [NAD(P)(+)] (EC 1.1.1.94); glycerol-3-phosphate dehydrogenase (NAD(+)) (EC 1.1.1.8). Genes: gpsA (ED236_05935, A0A3N0V428)
  sn-glycerol 3-phosphate + NAD(+) = dihydroxyacetone phosphate + NADH + H(+) [RHEA:11092]
  sn-glycerol 3-phosphate + NADP(+) = dihydroxyacetone phosphate + NADPH + H(+) [RHEA:11096]
